A KEGG organism pathway
Organism: Sutcliffiella horikoshii (Prokaryotes > Bacteria > Bacilli > Sutcliffiella)
Projected from a reference pathway through KEGG orthologs, so not all of it need apply to this organism.

## Genes
  B4U37_12605: endonuclease III [K10773; EC 3.2.2.-, 4.2.99.18]
  B4U37_20715: uracil-DNA glycosylase [K03648; EC 3.2.2.27]
  B4U37_05210: A/G-specific adenine glycosylase [K03575; EC 3.2.2.31]
  B4U37_16570: DNA-formamidopyrimidine glycosylase [K10563; EC 3.2.2.23, 4.2.99.18]
  B4U37_04485: DNA-3-methyladenine glycosylase [K01247; EC 3.2.2.21]
  B4U37_08410: double-stranded uracil-DNA glycosylase [K03649; EC 3.2.2.28]
  B4U37_11210: exodeoxyribonuclease III [K01142; EC 3.1.11.2]
  B4U37_15160: deoxyribonuclease IV [K01151; EC 3.1.21.2]
  B4U37_16575: DNA polymerase I [K02335; EC 2.7.7.7]
  B4U37_15800: single-stranded-DNA-specific exonuclease RecJ [K07462; EC 3.1.-.-]
  ligA (B4U37_02380): DNA ligase (NAD(+)) LigA [K01972; EC 6.5.1.2]

This pathway is Base excision repair - Sutcliffiella horikoshii.
KEGG pathway bhk03410
Class: Genetic Information Processing > Replication and repair
